PRMT1: predicted functional interactions
Reactome functional interaction network. Organism: Homo sapiens.

PRMT1 has a predicted functional interaction (classifier score) with ALYREF (0.95), AXIN1 (0.91), C1QBP (0.90), CHTOP (0.91), CLNS1A (0.89), CNOT8 (0.89), DHX15 (0.89), EIF4A3 (0.93), FBL (0.95), FH (0.93), FMR1 (0.91), FRYL (0.89), FTSJ1 (0.92), FUS (0.93), G3BP2 (0.89), GNB1L (0.89), HABP4 (0.91), HNRNPA3 (0.89), HNRNPC (0.89), HNRNPD (0.91), HNRNPK (0.92), HNRNPR (0.90), HNRNPU (0.91), HSPA1A (0.89), HSPA8 (0.89), KHDRBS1 (0.93), LARP1 (0.89), LARP4 (0.89), LARP4B (0.89), LARS1 (0.89), LSM14A (0.90), MAGOH (0.91), MED31 (0.89), METTL14 (0.89), MLST8 (0.91), PABPC1 (0.90), PHB1 (0.90), PRMT3 (0.92), PRMT5 (0.98), PRMT8 (0.98), PRPF31 (0.88), PSPH (0.89), PTBP1 (0.89), PUS1 (0.91), RBBP7 (0.89), RBMX (0.91), RPS6 (0.89), RRP1B (0.89), RUVBL2 (0.93), SIRT1 (0.89), SNRPA1 (0.94), SNRPB (0.93), SNRPD1 (0.96), SNRPD2 (0.95), SNRPD3 (0.93), SNRPE (0.93), SNRPF (0.91), TAF15 (0.89), TRIM28 (0.91), TUBA1A (0.91), U2AF2 (0.92), UBA1 (0.88), USP7 (0.89), VCP (0.88), YBX1 (0.89), YBX3 (0.96).